A KEGG organism pathway
Organism: Nocardia yamanashiensis (Prokaryotes > Bacteria > Actinomycetota > Nocardia)
Derived from the reference map by orthology, which does not show that the pathway is active here.

## Reaction sequence 1
(1) Propanoyl-CoA => (S)-Methylmalonyl-CoA. ATP + Propanoyl-CoA + HCO3- <=> ADP + Orthophosphate + (S)-Methylmalonyl-CoA (R01859, EC 6.4.1.3). Catalysed by acetyl-CoA/propionyl-CoA/long-chain acyl-CoA carboxylase, biotin carboxylase, biotin carboxyl carrier protein: LTV02_25835; acetyl-CoA/propionyl-CoA carboxylase carboxyl transferase subunit: LTV02_18075; propionyl-CoA/long-chain acyl-CoA carboxylase carboxyl transferase subunit: LTV02_25860.
(2) (S)-Methylmalonyl-CoA <=> (R)-Methylmalonyl-CoA. (R)-Methylmalonyl-CoA <=> (S)-Methylmalonyl-CoA (R02765, EC 5.1.99.1). Catalysed by methylmalonyl-CoA/ethylmalonyl-CoA epimerase: mce (LTV02_36105).
(3) (R)-Methylmalonyl-CoA <=> Succinyl-CoA (R00833, EC 5.4.99.2). Catalysed by methylmalonyl-CoA mutase: LTV02_09270, scpA (LTV02_09275).

## Reaction sequence 2 (genes listed for only part of it)
(1) L-Leucine <=> 4-Methyl-2-oxopentanoate. L-Leucine + 2-Oxoglutarate <=> 4-Methyl-2-oxopentanoate + L-Glutamate (R01090, EC 2.6.1.42). Catalysed by branched-chain amino acid aminotransferase: LTV02_33935.
(2) 4-Methyl-2-oxopentanoate + Enzyme N6-(lipoyl)lysine => [Dihydrolipoyllysine-residue (2-methylpropanoyl)transferase] S-(3-methylbutanoyl)dihydrolipoyllysine. 4-Methyl-2-oxopentanoate + Thiamin diphosphate <=> 3-Methyl-1-hydroxybutyl-ThPP + CO2 (R07601, EC 1.2.4.4). Catalysed by 2-oxoisovalerate dehydrogenase E1 component subunit alpha: pdhA (LTV02_25635); 2-oxoisovalerate dehydrogenase E1 component subunit beta: LTV02_25640; 2-oxoisovalerate dehydrogenase E1 component: LTV02_07310. Then: 3-Methyl-1-hydroxybutyl-ThPP + Enzyme N6-(lipoyl)lysine <=> [Dihydrolipoyllysine-residue (2-methylpropanoyl)transferase] S-(3-methylbutanoyl)dihydrolipoyllysine + Thiamin diphosphate (R07602, EC 1.2.4.4). Catalysed by 2-oxoisovalerate dehydrogenase E1 component subunit alpha: pdhA; 2-oxoisovalerate dehydrogenase E1 component subunit beta: LTV02_25640; 2-oxoisovalerate dehydrogenase E1 component: LTV02_07310.
(3) [Dihydrolipoyllysine-residue (2-methylpropanoyl)transferase] S-(3-methylbutanoyl)dihydrolipoyllysine => 3-Methylbutanoyl-CoA + Enzyme N6-(dihydrolipoyl)lysine. 3-Methylbutanoyl-CoA + Enzyme N6-(dihydrolipoyl)lysine <=> CoA + [Dihydrolipoyllysine-residue (2-methylpropanoyl)transferase] S-(3-methylbutanoyl)dihydrolipoyllysine (R04097, EC 2.3.1.168). Catalysed by 2-oxoisovalerate dehydrogenase E2 component (dihydrolipoyl transacylase): LTV02_25645.
(4) Enzyme N6-(dihydrolipoyl)lysine => Enzyme N6-(lipoyl)lysine. Enzyme N6-(dihydrolipoyl)lysine + NAD+ <=> Enzyme N6-(lipoyl)lysine + NADH + H+ (R07618, EC 1.8.1.4). Catalysed by dihydrolipoyl dehydrogenase: lpdA (LTV02_25175).
(5) From the product of step 3: 3-Methylbutanoyl-CoA => 3-Methylcrotonyl-CoA. 3-Methylbutanoyl-CoA + FAD <=> 3-Methylcrotonyl-CoA + FADH2 (R04095, EC 1.3.8.7). Catalysed by acyl-CoA dehydrogenase: LTV02_37555, LTV02_37580, LTV02_09380, LTV02_14240, LTV02_19665, LTV02_22270, LTV02_22280, LTV02_29150, LTV02_33455, LTV02_33635.
(6) 3-Methylcrotonyl-CoA => 3-Methylglutaconyl-CoA. ATP + 3-Methylcrotonyl-CoA + HCO3- <=> ADP + Orthophosphate + 3-Methylglutaconyl-CoA (R04138, EC 6.4.1.4). Catalysed by 3-methylcrotonyl-CoA carboxylase alpha subunit: LTV02_23775; 3-methylcrotonyl-CoA carboxylase beta subunit: LTV02_23780.
(7) 3-Methylglutaconyl-CoA <=> (S)-3-Hydroxy-3-methylglutaryl-CoA. Reaction R02085. No gene is listed for this step.
(8) (S)-3-Hydroxy-3-methylglutaryl-CoA => Acetoacetate. (S)-3-Hydroxy-3-methylglutaryl-CoA <=> Acetyl-CoA + Acetoacetate (R01360, EC 4.1.3.4). Catalysed by hydroxymethylglutaryl-CoA lyase: LTV02_12150, LTV02_20835.

## Further reactions
3-Methyl-2-oxobutanoic acid + Thiamin diphosphate => 2-Methyl-1-hydroxypropyl-ThPP. 3-Methyl-2-oxobutanoic acid + Thiamin diphosphate <=> 2-Methyl-1-hydroxypropyl-ThPP + CO2 (R07599, EC 1.2.4.4). Catalysed by 2-oxoisovalerate dehydrogenase E1 component subunit alpha: pdhA; 2-oxoisovalerate dehydrogenase E1 component subunit beta: LTV02_25640; 2-oxoisovalerate dehydrogenase E1 component: LTV02_07310.
2-Methyl-1-hydroxypropyl-ThPP + Enzyme N6-(lipoyl)lysine <=> [Dihydrolipoyllysine-residue (2-methylpropanoyl)transferase] S-(2-methylpropanoyl)dihydrolipoyllysine + Thiamin diphosphate (R07600, EC 1.2.4.4). Catalysed by 2-oxoisovalerate dehydrogenase E1 component subunit alpha: pdhA; 2-oxoisovalerate dehydrogenase E1 component subunit beta: LTV02_25640; 2-oxoisovalerate dehydrogenase E1 component: LTV02_07310.
(S)-3-Methyl-2-oxopentanoic acid + Thiamin diphosphate => 2-Methyl-1-hydroxybutyl-ThPP. (S)-3-Methyl-2-oxopentanoic acid + Thiamin diphosphate <=> 2-Methyl-1-hydroxybutyl-ThPP + CO2 (R07603, EC 1.2.4.4). Catalysed by 2-oxoisovalerate dehydrogenase E1 component subunit alpha: pdhA; 2-oxoisovalerate dehydrogenase E1 component subunit beta: LTV02_25640; 2-oxoisovalerate dehydrogenase E1 component: LTV02_07310.
Enzyme N6-(lipoyl)lysine + 2-Methyl-1-hydroxybutyl-ThPP => [Dihydrolipoyllysine-residue (2-methylpropanoyl)transferase] S-(2-methylbutanoyl)dihydrolipoyllysine + Thiamin diphosphate. 2-Methyl-1-hydroxybutyl-ThPP + Enzyme N6-(lipoyl)lysine <=> [Dihydrolipoyllysine-residue (2-methylpropanoyl)transferase] S-(2-methylbutanoyl)dihydrolipoyllysine + Thiamin diphosphate (R07604, EC 1.2.4.4). Catalysed by 2-oxoisovalerate dehydrogenase E1 component subunit alpha: pdhA; 2-oxoisovalerate dehydrogenase E1 component subunit beta: LTV02_25640; 2-oxoisovalerate dehydrogenase E1 component: LTV02_07310.
[Dihydrolipoyllysine-residue (2-methylpropanoyl)transferase] S-(2-methylbutanoyl)dihydrolipoyllysine => (S)-2-Methylbutanoyl-CoA + Enzyme N6-(dihydrolipoyl)lysine. (S)-2-Methylbutanoyl-CoA + Enzyme N6-(dihydrolipoyl)lysine <=> CoA + [Dihydrolipoyllysine-residue (2-methylpropanoyl)transferase] S-(2-methylbutanoyl)dihydrolipoyllysine (R03174, EC 2.3.1.168). Catalysed by 2-oxoisovalerate dehydrogenase E2 component (dihydrolipoyl transacylase): LTV02_25645.
(S)-2-Methylbutanoyl-CoA => 2-Methylbut-2-enoyl-CoA. (S)-2-Methylbutanoyl-CoA + Acceptor <=> 2-Methylbut-2-enoyl-CoA + Reduced acceptor (R03172, EC 1.3.8.5, 1.3.8.7). Catalysed by acyl-CoA dehydrogenase: LTV02_37555, LTV02_37580, LTV02_09380, LTV02_14240, LTV02_19665, LTV02_22270, LTV02_22280, LTV02_29150, LTV02_33455, LTV02_33635; short-chain 2-methylacyl-CoA dehydrogenase: LTV02_23770.
2-Methylbut-2-enoyl-CoA => (2S,3S)-3-Hydroxy-2-methylbutanoyl-CoA. (2S,3S)-3-Hydroxy-2-methylbutanoyl-CoA <=> 2-Methylbut-2-enoyl-CoA + H2O (R04204, EC 4.2.1.17). Catalysed by enoyl-CoA hydratase: LTV02_25515, LTV02_04645, LTV02_00115; 3-hydroxyacyl-CoA dehydrogenase / enoyl-CoA hydratase / 3-hydroxybutyryl-CoA epimerase: LTV02_37545, LTV02_30160.
(2S,3S)-3-Hydroxy-2-methylbutanoyl-CoA <=> 2-Methylacetoacetyl-CoA. (2S,3S)-3-Hydroxy-2-methylbutanoyl-CoA + NAD+ <=> 2-Methylacetoacetyl-CoA + NADH + H+ (R04203, EC 1.1.1.35). Catalysed by 3-hydroxyacyl-CoA dehydrogenase / enoyl-CoA hydratase / 3-hydroxybutyryl-CoA epimerase: LTV02_37545, LTV02_30160.
2-Methylacetoacetyl-CoA => Propanoyl-CoA + Acetyl-CoA. Propanoyl-CoA + Acetyl-CoA <=> CoA + 2-Methylacetoacetyl-CoA (R00927, EC 2.3.1.16). Catalysed by acetyl-CoA acyltransferase: LTV02_10525, LTV02_20180, LTV02_20575, LTV02_32420, LTV02_26210.
Acetyl-CoA <=> Acetoacetyl-CoA. 2 Acetyl-CoA <=> CoA + Acetoacetyl-CoA (R00238, EC 2.3.1.16, 2.3.1.9). Catalysed by acetyl-CoA C-acetyltransferase: LTV02_36110, LTV02_37550, LTV02_15330, LTV02_15340, LTV02_21955, LTV02_28690, LTV02_28705, LTV02_28780, LTV02_30165, LTV02_32025, LTV02_32825; acetyl-CoA acyltransferase: LTV02_10525, LTV02_20180, LTV02_20575, LTV02_32420, LTV02_26210.
[Dihydrolipoyllysine-residue (2-methylpropanoyl)transferase] S-(2-methylpropanoyl)dihydrolipoyllysine => 2-Methylpropanoyl-CoA + Enzyme N6-(dihydrolipoyl)lysine. 2-Methylpropanoyl-CoA + Enzyme N6-(dihydrolipoyl)lysine <=> CoA + [Dihydrolipoyllysine-residue (2-methylpropanoyl)transferase] S-(2-methylpropanoyl)dihydrolipoyllysine (R02662, EC 2.3.1.168). Catalysed by 2-oxoisovalerate dehydrogenase E2 component (dihydrolipoyl transacylase): LTV02_25645.
2-Methylpropanoyl-CoA => 2-Methylprop-2-enoyl-CoA. 2-Methylpropanoyl-CoA + Acceptor <=> 2-Methylprop-2-enoyl-CoA + Reduced acceptor (R02661, EC 1.3.8.5, 1.3.8.7). Catalysed by acyl-CoA dehydrogenase: LTV02_37555, LTV02_37580, LTV02_09380, LTV02_14240, LTV02_19665, LTV02_22270, LTV02_22280, LTV02_29150, LTV02_33455, LTV02_33635; short-chain 2-methylacyl-CoA dehydrogenase: LTV02_23770.
2-Methylprop-2-enoyl-CoA => (S)-3-Hydroxyisobutyryl-CoA. 2-Methylprop-2-enoyl-CoA + H2O <=> (S)-3-Hydroxyisobutyryl-CoA (R04224, EC 4.2.1.17). Catalysed by enoyl-CoA hydratase: LTV02_25515, LTV02_04645, LTV02_00115; 3-hydroxyacyl-CoA dehydrogenase / enoyl-CoA hydratase / 3-hydroxybutyryl-CoA epimerase: LTV02_37545, LTV02_30160.
(S)-3-Hydroxyisobutyrate <=> (S)-Methylmalonate semialdehyde. (S)-3-Hydroxyisobutyrate + NAD+ <=> (S)-Methylmalonate semialdehyde + NADH + H+ (R05066, EC 1.1.1.31). Catalysed by 3-hydroxyisobutyrate dehydrogenase: mmsB (LTV02_25520).
(S)-Methylmalonate semialdehyde => Methylmalonate. (S)-Methylmalonate semialdehyde + NAD+ + H2O <=> Methylmalonate + NADH + H+ (R03869, EC 1.2.1.3). Catalysed by aldehyde dehydrogenase (NAD+): LTV02_08665, LTV02_23000, LTV02_29795, LTV02_32745.
3-Methylcrotonyl-CoA <=> 3-Hydroxyisovaleryl-CoA. 3-Hydroxyisovaleryl-CoA <=> 3-Methylcrotonyl-CoA + H2O (R04137, EC 4.2.1.17). Catalysed by enoyl-CoA hydratase: LTV02_25515, LTV02_04645, LTV02_00115; 3-hydroxyacyl-CoA dehydrogenase / enoyl-CoA hydratase / 3-hydroxybutyryl-CoA epimerase: LTV02_37545, LTV02_30160.
Acetoacetate => Acetoacetyl-CoA. ATP + Acetoacetate + CoA <=> AMP + Diphosphate + Acetoacetyl-CoA (R01357, EC 6.2.1.16). Catalysed by acetoacetyl-CoA synthetase: LTV02_15765, LTV02_23755.
L-Valine <=> 3-Methyl-2-oxobutanoic acid. L-Valine + 2-Oxoglutarate <=> 3-Methyl-2-oxobutanoic acid + L-Glutamate (R01214, EC 2.6.1.42). Catalysed by branched-chain amino acid aminotransferase: LTV02_33935.
L-Valine <=> 3-Methyl-2-oxobutanoic acid. L-Valine + H2O + NAD+ <=> 3-Methyl-2-oxobutanoic acid + Ammonia + NADH + H+ (R01434, EC 1.4.1.23). Catalysed by valine dehydrogenase (NAD+): LTV02_37465.
2-Methyl-3-oxopropanoate => Propanoyl-CoA. 2-Methyl-3-oxopropanoate + CoA + NAD+ <=> Propanoyl-CoA + CO2 + NADH + H+ (R00922, EC 1.2.1.27). Catalysed by malonate-semialdehyde dehydrogenase (acetylating) / methylmalonate-semialdehyde dehydrogenase: LTV02_01980, LTV02_25535.
L-Isoleucine <=> (S)-3-Methyl-2-oxopentanoic acid. L-Isoleucine + 2-Oxoglutarate <=> (S)-3-Methyl-2-oxopentanoic acid + L-Glutamate (R02199, EC 2.6.1.42). Catalysed by branched-chain amino acid aminotransferase: LTV02_33935.
L-3-Aminoisobutanoate <=> (S)-Methylmalonate semialdehyde. L-3-Aminoisobutanoate + 2-Oxoglutarate <=> (S)-Methylmalonate semialdehyde + L-Glutamate (R04188, EC 2.6.1.22). Catalysed by 4-aminobutyrate aminotransferase / (S)-3-amino-2-methylpropionate transaminase / 5-aminovalerate transaminase: gabT (LTV02_16925).

This pathway is Valine, leucine and isoleucine degradation - Nocardia yamanashiensis.
KEGG pathway nya00280
Class: Metabolism > Amino acid metabolism

## Modules complete in this genome
Propanoyl-CoA metabolism, propanoyl-CoA => succinyl-CoA (M00741)
